Complex: Predicted complex CLN8-PXMP2-SLC18A1
Organism: Homo sapiens
Complex Portal accession: CPX-17472

Components:
SLC18A1 (Chromaffin granule amine transporter, UniProt P54219)
PXMP2 (Peroxisomal membrane protein 2, UniProt Q9NR77)
CLN8 (Protein CLN8, UniProt Q9UBY8)

hu.MAP: huMAP3_07444.1
Evidence: machine learning method evidence used in automatic assertion (ECO:0008004)